Organism: Rattus norvegicus (translated from human by orthology)

Regulation collected from pathway and interaction resources:
Alk acts on [this gene product] [PhosphoPoint, SPIKE; PMID 17145710]
Mapk1 activates [this gene product] [PhosphoSite, SIGNOR, dbPTM, iPTMnet; PMID 11773444]
Prkdc acts on [this gene product] [HPRD, PhosphoPoint; PMID 12519782]
Binding partners, no direction known: A0A8I6APA0 [HINT, Lit-BM-17; PMID 10567404, 21292004, 12482968]; A6HYZ2 [HPRD, SPIKE; PMID 11443112, 16713569]; A6KC47 [HPRD, Lit-BM-17, SPIKE; PMID 10866662, 17145710]; [this gene product] [HINT, HPRD, Lit-BM-17, NetPath; PMID 10567404, 10866662, 17536006, 17500065, 14645241]; Ash2l [HINT, IntAct; PMID 12482968, 17178841, 17500065, 17925232, 19047629, 19433796, 23870121, 33961781]; Atf2 [HPRD, InnateDB, Lit-BM-17, SPIKE; PMID 11302752, 14734562]; Crebbp [HINT, HPRD, Lit-BM-17, SPIKE; PMID 10567404, 10866662, 11158331, 12482968, 17145710]; D3ZGG0 [HINT, HPRD, Lit-BM-17, SPIKE; PMID 10567404, 10823961, 10866662, 11158331, 11773444, 17145710]; Esr1 [HINT, HPRD, Lit-BM-17, SPIKE; PMID 10567404, 10681503, 10866662, 11773444, 16794079, 26487511, 17145710]; Esr2 [HINT, HPRD, Lit-BM-17; PMID 11158331, 11773444, 15604093]; Ghr [HPRD, SPIKE; PMID 10567404, 17145710]; Hnf4a [HINT, HPRD, Lit-BM-17; PMID 18552123, 21292004, 15604093]; Kmt2b [HINT, IntAct; PMID 17021013, 19047629, 19433796]; Kmt2c [HINT, IntAct; PMID 12482968, 17021013, 19047629, 19433796, 23870121]; Nr1h2 [HINT, HPRD, Lit-BM-17; PMID 11158331, 12724417, 15604093]; Nr1h3 [HINT, HPRD; PMID 12724417, 15604093]; Nr3c1 [HINT, HPRD, Lit-BM-17; PMID 10567404, 10866662]; Prmt2 [HPRD, SPIKE; PMID 12039952, 17145710]; Rara [HINT, HPRD, Lit-BM-17, SPIKE; PMID 10567404, 10823961, 10866662, 11158331, 16713569]; Rb1 [HPRD, Lit-BM-17, NetPath, SPIKE; PMID 14645241]; Rxra [HINT, HPRD, Lit-BM-17, SPIKE; PMID 10567404, 10681503, 10866662, 11158331, 11773444, 14578865, 17145710]; Smad2 [HPRD, SPIKE; PMID 15231748]; Smad3 [HPRD, SPIKE; PMID 15231748]; Src [HINT, Lit-BM-17; PMID 10567404, 10847592, 11158331]; Tgs1 [HINT, HPRD; PMID 11517327, 11912212]; Thra [HINT, HPRD, Lit-BM-17, SPIKE; PMID 10567404, 10681503, 10866662, 11158331, 17145710]; Wdr5 [HINT, IntAct; PMID 17021013, 17500065, 17925232, 19047629, 19433796, 23870121, 33961781]

Target: A6KI36
Identifier: A6KI36